Organism: Haloplanus rubicundus. Proteins placed by automatic annotation (unreviewed entries).

Sub-pathway: L-valine from pyruvate
Step 1 of 4: acetolactate synthase (EC 2.2.1.6). Genes: ilvB (DU500_06035, A0A345E1G4), DU500_13660 (A0A345E5B4), ilvB (DU500_13665, A0A345E5B5)
  2 pyruvate + H(+) = (2S)-2-acetolactate + CO2 [RHEA:25249]
Step 2 of 4: ketol-acid reductoisomerase (NADP(+)) (EC 1.1.1.86); ketol-acid reductoisomerase [NAD(P)(+)] (EC 1.1.1.383); ketol-acid reductoisomerase (NAD(+)) (EC 1.1.1.382). Genes: ilvC (DU500_13655, A0A345E5B3)
  (2R)-2,3-dihydroxy-3-methylbutanoate + NADP(+) = (2S)-2-acetolactate + NADPH + H(+) [RHEA:22068]
  (2R,3R)-2,3-dihydroxy-3-methylpentanoate + NADP(+) = (S)-2-ethyl-2-hydroxy-3-oxobutanoate + NADPH + H(+) [RHEA:13493]
  (2R)-2,3-dihydroxy-3-methylbutanoate + NAD(+) = (2S)-2-acetolactate + NADH + H(+) [RHEA:30627]
Step 3 of 4: dihydroxy-acid dehydratase (EC 4.2.1.9). Genes: ilvD (DU500_16850, A0A345E6Z0)
  (2R,3R)-2,3-dihydroxy-3-methylpentanoate = (S)-3-methyl-2-oxopentanoate + H2O [RHEA:27694]
  (2R)-2,3-dihydroxy-3-methylbutanoate = 3-methyl-2-oxobutanoate + H2O [RHEA:24809]
Step 4 of 4: branched-chain-amino-acid transaminase (EC 2.6.1.42). Genes: ilvE (DU500_05355, A0A345E140)
  L-isoleucine + 2-oxoglutarate = (S)-3-methyl-2-oxopentanoate + L-glutamate [RHEA:24801]
  L-valine + 2-oxoglutarate = 3-methyl-2-oxobutanoate + L-glutamate [RHEA:24813]
  L-leucine + 2-oxoglutarate = 4-methyl-2-oxopentanoate + L-glutamate [RHEA:18321]

Pathway: L-valine biosynthesis (amino-acid biosynthesis) in Haloplanus rubicundus.
